Acetoin degradation in Actinomadura madurae

Class: Ketone degradation. Proteins placed by automatic annotation (unreviewed entries).

Other members. Genes: SAMN04489713_104174 (A0A1I5EL10)
